Spermidine Biosynthesis I (SMP0471411, PW491974)

Organism: Eikenella corrodens ATCC 23834
Category: Metabolite Pathway / Metabolic
Propagated by homology from SMP0002054

Description
Spermidine is formed from decarboxy-SAM and putrescine by catalyzing spermidine synthase (also knowns as polyamine aminopropyltransferase). The source of putrescine is transported from outside of cell by putrescine/spermidine ABC transporter. Decarboxy-SAM comes from S-Adenosylmethionine with catalyzation of adenosylmethionine decarboxylase and cofactors: pyruvic acid and magnesium. The other product of the aminopropyltransferase reaction is S-methyl-5'-thioadenosine (MTA), which can be recycled back to L-methionine in many organisms, but not in E. coli. Inhibition of E. coli adenosylmethionine decarboxylase by spermidine appears to be the most significant regulator of polyamine biosynthesis, probably limiting it when the intracellular spermidine concentration becomes excessive. In E. coli most intracellular spermidine is bound to nucleic acids and phospholipids. (EcoCyc)

Proteins
Spermidine/putrescine import ATP-binding protein PotA; Putrescine-binding periplasmic protein; S-adenosylmethionine decarboxylase proenzyme

Genes in the diagram
potA, EIKCOROL_01435, EIKCOROL_01433, EIKCOROL_01970, speH, speE

Compounds and other labels in the diagram
5'-Methylthioadenosine; Adenosine diphosphate; Adenosine triphosphate; Biotin; Carbon dioxide; Decarboxy-SAM; Hydrogen Ion; Phosphate; Putrescine; S-Adenosylmethionine; Spermidine; Water